# Glycine, serine and threonine metabolism - Pelosinus fermentans
KEGG pathway pft00260
Organism: Pelosinus fermentans (Prokaryotes > Bacteria > other Bacillota > Pelosinus)
Derived from the reference map by orthology, which does not show that the pathway is active here.
Class: Metabolism > Amino acid metabolism

Serine is derived from 3-phospho-D-glycerate, an intermediate of glycolysis, and glycine is derived from serine. Threonine is an essential amino acid, which animals cannot synthesize. In bacteria and plants, threonine is derived from aspartate.

## Threonine biosynthesis, aspartate => homoserine => threonine (module M00018, complete in this genome)
(1) L-Aspartate => 4-Phospho-L-aspartate. ATP + L-Aspartate <=> ADP + 4-Phospho-L-aspartate (R00480, EC 2.7.2.4). Catalysed by aspartate kinase: JBW_03477, JBW_02324.
(2) 4-Phospho-L-aspartate => L-Aspartate 4-semialdehyde. L-Aspartate 4-semialdehyde + Orthophosphate + NADP+ <=> 4-Phospho-L-aspartate + NADPH + H+ (R02291, EC 1.2.1.11). Catalysed by aspartate-semialdehyde dehydrogenase: JBW_02325.
(3) L-Aspartate 4-semialdehyde <=> L-Homoserine. L-Homoserine + NAD+ <=> L-Aspartate 4-semialdehyde + NADH + H+ (R01773, EC 1.1.1.3). Catalysed by homoserine dehydrogenase: JBW_02376. Alternatively: L-Homoserine + NADP+ <=> L-Aspartate 4-semialdehyde + NADPH + H+ (R01775, EC 1.1.1.3). Catalysed by homoserine dehydrogenase: JBW_02376.
(4) L-Homoserine => O-Phospho-L-homoserine. ATP + L-Homoserine <=> ADP + O-Phospho-L-homoserine (R01771, EC 2.7.1.39). Catalysed by homoserine kinase: JBW_02375.
(5) O-Phospho-L-homoserine => L-Threonine. O-Phospho-L-homoserine + H2O <=> L-Threonine + Orthophosphate (R01466, EC 4.2.3.1). Catalysed by threonine synthase: JBW_01939, JBW_04001.

## Glycine cleavage system (module M00621, complete in this genome)
(1) Glycine + Lipoylprotein <=> [Protein]-S8-aminomethyldihydrolipoyllysine + CO2 (R03425, EC 1.4.4.2). Catalysed by glycine cleavage system P protein (glycine dehydrogenase) subunit 1: JBW_03288; glycine cleavage system P protein (glycine dehydrogenase) subunit 2: JBW_03287.
(2) [Protein]-S8-aminomethyldihydrolipoyllysine + Tetrahydrofolate <=> Dihydrolipoylprotein + 5,10-Methylenetetrahydrofolate + Ammonia (R04125, EC 2.1.2.10). Catalysed by glycine cleavage system T protein (aminomethyltransferase): JBW_03290.
(3) Dihydrolipoylprotein => Lipoylprotein. Dihydrolipoylprotein + NAD+ <=> Lipoylprotein + NADH + H+ (R03815, EC 1.8.1.4). Catalysed by dihydrolipoyl dehydrogenase: JBW_00942, JBW_03283, JBW_00959.
(4) From the substrate of step 2: Glycine + Tetrahydrofolate => Ammonia + 5,10-Methylenetetrahydrofolate. Glycine + Tetrahydrofolate + NAD+ <=> 5,10-Methylenetetrahydrofolate + Ammonia + CO2 + NADH + H+ (R01221, EC 1.4.1.27). Catalysed by glycine cleavage system P protein (glycine dehydrogenase) subunit 1: JBW_03288; glycine cleavage system P protein (glycine dehydrogenase) subunit 2: JBW_03287; dihydrolipoyl dehydrogenase: JBW_00942, JBW_03283, JBW_00959; glycine cleavage system T protein (aminomethyltransferase): JBW_03290; glycine cleavage system H protein: JBW_03289.

## Serine biosynthesis, glycerate-3P => serine (module M00020, partly present)
(1) 3-Phospho-D-glycerate <=> 3-Phosphonooxypyruvate. 3-Phospho-D-glycerate + NAD+ <=> 3-Phosphonooxypyruvate + NADH + H+ (R01513, EC 1.1.1.95). Catalysed by D-3-phosphoglycerate dehydrogenase / 2-oxoglutarate reductase: JBW_00439, JBW_00545, JBW_03320, JBW_04299, JBW_00098.
(2) 3-Phosphonooxypyruvate <=> O-Phospho-L-serine. O-Phospho-L-serine + 2-Oxoglutarate <=> 3-Phosphonooxypyruvate + L-Glutamate (R04173, EC 2.6.1.52). Catalysed by phosphoserine aminotransferase: JBW_00441.
(3) O-Phospho-L-serine => L-Serine. Reaction R00582. No gene is listed for this step.

## Further reactions
* Glycine <=> L-Serine. 5,10-Methylenetetrahydrofolate + Glycine + H2O <=> Tetrahydrofolate + L-Serine (R00945, EC 2.1.2.1). Catalysed by glycine hydroxymethyltransferase: JBW_00540, JBW_03282.
* L-Serine => Pyruvate. L-Serine <=> Pyruvate + Ammonia (R00220, EC 4.3.1.17, 4.3.1.19). Catalysed by L-serine dehydratase: JBW_01831, JBW_01832; threonine dehydratase: JBW_00521, JBW_01399, JBW_03519.
* L-Threonine <=> Glycine. L-Threonine <=> Glycine + Acetaldehyde (R00751, EC 4.1.2.48). Catalysed by threonine aldolase: JBW_03081.
* Glycine <=> L-Allothreonine. L-Allothreonine <=> Glycine + Acetaldehyde (R06171, EC 4.1.2.48). Catalysed by threonine aldolase: JBW_03081.
* L-Allothreonine => L-2-Amino-3-oxobutanoic acid. L-Allothreonine + NADP+ <=> L-2-Amino-3-oxobutanoic acid + NADPH + H+ (R10851, EC 1.1.1.381). Catalysed by 3-hydroxy acid dehydrogenase / malonic semialdehyde reductase: JBW_03471.
* L-Threonine => 2-Oxobutanoate. L-Threonine <=> 2-Oxobutanoate + Ammonia (R00996, EC 4.3.1.19). Catalysed by threonine dehydratase: JBW_00521, JBW_01399, JBW_03519.
* L-Serine <=> D-Serine (R00589, EC 5.1.1.10). Catalysed by amino-acid racemase: JBW_04045.
* D-Serine <=> Pyruvate. D-Serine <=> Pyruvate + Ammonia (R00221, EC 4.3.1.18). Catalysed by D-serine dehydratase: JBW_00837.
* L-Serine => Phosphatidylserine. CDP-diacylglycerol + L-Serine <=> CMP + Phosphatidylserine (R01800, EC 2.7.8.8). Catalysed by CDP-diacylglycerol---serine O-phosphatidyltransferase: JBW_02257.
* L-Serine => L-Tryptophan. L-Serine + Indoleglycerol phosphate <=> L-Tryptophan + D-Glyceraldehyde 3-phosphate + H2O (R02722, EC 4.2.1.20). Catalysed by tryptophan synthase alpha chain: JBW_01809; tryptophan synthase beta chain: JBW_01808.
* D-Glycerate <=> Hydroxypyruvate. D-Glycerate + NAD+ <=> Hydroxypyruvate + NADH + H+ (R01388, EC 1.1.1.29). Catalysed by glycerate dehydrogenase: JBW_01439.
* D-Glycerate => 2-Phospho-D-glycerate. D-Glycerate + ATP <=> 2-Phospho-D-glycerate + ADP (R08572, EC 2.7.1.165). Catalysed by glycerate 2-kinase: JBW_01440, JBW_00880.
* 2-Phospho-D-glycerate <=> 3-Phospho-D-glycerate (R01518, EC 5.4.2.12). Catalysed by 2,3-bisphosphoglycerate-independent phosphoglycerate mutase: JBW_00877.

## Modules complete in this genome
* Threonine biosynthesis, aspartate => homoserine => threonine (M00018)
* Glycine cleavage system (M00621)
